Organism: Manihot esculenta
Source: MapMan bin assignment (MapMan store resource 540)

Genes assigned to this bin (3):
- LOC110612287 (uncharacterized protein At4g15545)
- LOC110617443 (uncharacterized protein At4g15545)
- manes.14g012000

MapMan bin: Cell division > cytokinesis > endoplasmic reticulum (ER) reorganisation > ER body formation factor (NAIP)
Identifier: 13.4.5.4
Parent bin: Cell division > cytokinesis > endoplasmic reticulum (ER) reorganisation
